UDP-alpha-D-glucuronate biosynthesis in Desulfatibacillum aliphaticivorans

Class: Nucleotide-sugar biosynthesis. Proteins placed by automatic annotation (unreviewed entries).

Sub-pathway: UDP-alpha-D-glucuronate from UDP-alpha-D-glucose
Step 1 of 1: UDP-glucose 6-dehydrogenase (EC 1.1.1.22). Genes: Dalk_1701 (B8FEJ4)
  UDP-alpha-D-glucose + 2 NAD(+) + H2O = UDP-alpha-D-glucuronate + 2 NADH + 3 H(+) [RHEA:23596]
